Organism: Bacteroides caccae CL03T12C61. Proteins placed by automatic annotation (unreviewed entries).

Sub-pathway: glycine from L-serine
Step 1 of 1: glycine hydroxymethyltransferase (EC 2.1.2.1). Genes: glyA (HMPREF1061_01696, I8V674)
  (6R)-5,10-methylene-5,6,7,8-tetrahydrofolate + glycine + H2O = (6S)-5,6,7,8-tetrahydrofolate + L-serine [RHEA:15481]

Pathway: glycine biosynthesis (amino-acid biosynthesis) in Bacteroides caccae CL03T12C61.
